phosphatidylethanolamine biosynthesis I

Organism: Yersinia pestis CO92
Source: YPES214092Cyc 21.5 (computationally predicted pathway/genome database)

Reactions in order:
1. a CDP-diacylglycerol + L-serine => CMP + a 3-O-sn-phosphatidyl-L-serine + H+ (EC 2.7.8.8; PHOSPHASERSYN-RXN)
   enzyme: phosphatidylserine synthase, encoded by pssA (YPO3273)
2. a 3-O-sn-phosphatidyl-L-serine + H+ => an L-1-phosphatidylethanolamine + CO2 (EC 4.1.1.65; PHOSPHASERDECARB-RXN)
   enzyme: phosphatidylserine decarboxylase, encoded by psd (YPO0364)

Genes (2): pssA, asd

Identifier: PWY-5669
Pathway class: Phosphatidylethanolamine Biosynthesis
Part of: phospholipid biosynthesis I; cardiolipin and phosphatidylethanolamine biosynthesis (Xanthomonas)
Linked pathways: a CDP-diacylglycerol -> CDP-diacylglycerol biosynthesis I; dihydroxyacetone phosphate -> glycolysis I (from glucose-6P)
Evidence: computational
